Organism: Pseudarthrobacter psychrotolerans. Proteins placed by automatic annotation (unreviewed entries).

Member: D-alanine--D-alanine ligase (EC 6.3.2.4). Genes: ddl (GU243_06565, A0A6P1NRR9)
  2 D-alanine + ATP = D-alanyl-D-alanine + ADP + phosphate + H(+) [RHEA:11224]
Member: UDP-N-acetylmuramate dehydrogenase (EC 1.3.1.98). Genes: murB (GU243_09835, A0A6P1NN76)
  UDP-N-acetyl-alpha-D-muramate + NADP(+) = UDP-N-acetyl-3-O-(1-carboxyvinyl)-alpha-D-glucosamine + NADPH + H(+) [RHEA:12248]
Member: glutamate racemase (EC 5.1.1.3). Genes: murI (GU243_06935, A0A6P1NL37)
  L-glutamate = D-glutamate [RHEA:12813]
Member: UDP-N-acetylmuramoyl-L-alanine--D-glutamate ligase (EC 6.3.2.9). Genes: murD (GU243_02250, A0A6P1NGX5)
  UDP-N-acetyl-alpha-D-muramoyl-L-alanine + D-glutamate + ATP = UDP-N-acetyl-alpha-D-muramoyl-L-alanyl-D-glutamate + ADP + phosphate + H(+) [RHEA:16429]
Member: UDP-N-acetylmuramate--L-alanine ligase (EC 6.3.2.8). Genes: murC (GU243_02265, A0A6P1NMM1)
  UDP-N-acetyl-alpha-D-muramate + L-alanine + ATP = UDP-N-acetyl-alpha-D-muramoyl-L-alanine + ADP + phosphate + H(+) [RHEA:23372]
Member: UDP-N-acetylmuramoyl-tripeptide--D-alanyl-D-alanine ligase (EC 6.3.2.10). Genes: murF (GU243_02240, A0A6P1NHG4)
  D-alanyl-D-alanine + UDP-N-acetyl-alpha-D-muramoyl-L-alanyl-gamma-D-glutamyl-meso-2,6-diaminopimelate + ATP = UDP-N-acetyl-alpha-D-muramoyl-L-alanyl-gamma-D-glutamyl-meso-2,6-diaminopimeloyl-D-alanyl-D-alanine + ADP + phosphate + H(+) [RHEA:28374]
Member: undecaprenyldiphospho-muramoylpentapeptide beta-N-acetylglucosaminyltransferase (EC 2.4.1.227). Genes: murG (GU243_02260, A0A6P1NPT0)
  di-trans,octa-cis-undecaprenyl diphospho-N-acetyl-alpha-D-muramoyl-L-alanyl-D-glutamyl-meso-2,6-diaminopimeloyl-D-alanyl-D-alanine + UDP-N-acetyl-alpha-D-glucosamine = di-trans,octa-cis-undecaprenyl diphospho-[N-acetyl-alpha-D-glucosaminyl-(1->4)]-N-acetyl-alpha-D-muramoyl-L-alanyl-D-glutamyl-meso-2,6-diaminopimeloyl-D-alanyl-D-alanine + UDP + H(+) [RHEA:31227]
Member: lipid II isoglutaminyl synthase (glutamine-hydrolyzing) (EC 6.3.5.13); glutaminase (EC 3.5.1.2). Genes: gatD (GU243_05410, A0A6P1NI98)
  beta-D-GlcNAc-(1->4)-Mur2Ac(oyl-L-Ala-gamma-D-Glu-L-Lys-D-Ala-D-Ala)-di-trans,octa-cis-undecaprenyl diphosphate + L-glutamine + ATP + H2O = beta-D-GlcNAc-(1->4)-Mur2Ac(oyl-L-Ala-D-isoglutaminyl-L-Lys-D-Ala-D-Ala)-di-trans,octa-cis-undecaprenyl diphosphate + L-glutamate + ADP + phosphate + H(+) [RHEA:57928]
  L-glutamine + H2O = L-glutamate + NH4(+) [RHEA:15889]
Other members. Genes: murE (GU243_02235, A0A6P1NJ04), GU243_22635 (A0A6P1NS95)

Pathway: peptidoglycan biosynthesis (cell wall biogenesis) in Pseudarthrobacter psychrotolerans.
